Organism: Lutispora thermophila DSM 19022. Proteins placed by automatic annotation (unreviewed entries).

Sub-pathway: L-seryl-tRNA(Sec) from L-serine and tRNA(Sec)
Step 1 of 1: serine--tRNA ligase (EC 6.1.1.11). Genes: serS (SAMN02745176_01618, A0A1M6EKS9)
  tRNA(Sec) + L-serine + ATP = L-seryl-tRNA(Sec) + AMP + diphosphate + H(+) [RHEA:42580]
  tRNA(Ser) + L-serine + ATP = L-seryl-tRNA(Ser) + AMP + diphosphate + H(+) [RHEA:12292]

Sub-pathway: selenocysteinyl-tRNA(Sec) from L-seryl-tRNA(Sec) (bacterial route)
Step 1 of 1: L-seryl-tRNA(Sec) selenium transferase (EC 2.9.1.1). Genes: selA (SAMN02745176_01099, A0A1M6DBC7)
  L-seryl-tRNA(Sec) + selenophosphate + H(+) = L-selenocysteinyl-tRNA(Sec) + phosphate [RHEA:22728]

Pathway: selenocysteinyl-tRNA(Sec) biosynthesis (aminoacyl-trna biosynthesis) in Lutispora thermophila DSM 19022.
